A KEGG organism pathway
Organism: Neisseria animaloris (Prokaryotes > Bacteria > Betaproteobacteria > Neisseria)
Genes are placed on KEGG's reference pathway by orthology. The organism may not use every step.

Genes:
- ddl (NCTC12227_02084): D-alanine--D-alanine ligase [K01921; EC 6.3.2.4]
- alr_1 (NCTC12227_01354): alanine racemase [K01775; EC 5.1.1.1]
- murF (NCTC12227_02075): UDP-MurNAc-pentapeptide synthetase [K01929; EC 6.3.2.10]
- mraY (NCTC12227_02077): phospho-N-acetylmuramoyl-pentapeptide-transferase [K01000; EC 2.7.8.13]
- murG (NCTC12227_02082): undecaprenyldiphospho-muramoylpentapeptide beta-N-acetylglucosaminyltransferase [K02563; EC 2.4.1.227]

The pathway described above: Vancomycin resistance - Neisseria animaloris
KEGG pathway nani01502
Class: Human Diseases > Drug resistance: antimicrobial
